Pathway: Pinene, camphor and geraniol degradation - Xanthomonas graminis
KEGG pathway xgm00907
Organism: Xanthomonas graminis (Prokaryotes > Bacteria > other Gammaproteobacteria > Xanthomonas)
Projected from a reference pathway through KEGG orthologs, so not all of it need apply to this organism.
Only part of this genome's gene assignments is listed here.
Class: Metabolism > Metabolism of terpenoids and polyketides

## Reactions
- 3-Hydroxy-3-(4-methylpent-3-en-1-yl)glutaryl-CoA => 7-Methyl-3-oxo-6-octenoyl-CoA. 3-Hydroxy-3-(4-methylpent-3-en-1-yl)glutaryl-CoA <=> 7-Methyl-3-oxo-6-octenoyl-CoA + Acetate (R08090, EC 4.1.3.4). Catalysed by hydroxymethylglutaryl-CoA lyase: KFS84_11385.
- (2E)-5-Methylhexa-2,4-dienoyl-CoA => 3-Hydroxy-5-methylhex-4-enoyl-CoA. (2E)-5-Methylhexa-2,4-dienoyl-CoA + H2O <=> 3-Hydroxy-5-methylhex-4-enoyl-CoA (R08093, EC 4.2.1.17). Catalysed by 3-hydroxyacyl-CoA dehydrogenase / enoyl-CoA hydratase / 3-hydroxybutyryl-CoA epimerase: KFS84_14130.
- 3-Hydroxy-5-methylhex-4-enoyl-CoA => 5-Methyl-3-oxo-4-hexenoyl-CoA. 3-Hydroxy-5-methylhex-4-enoyl-CoA + NAD+ <=> 5-Methyl-3-oxo-4-hexenoyl-CoA + NADH + H+ (R08094, EC 1.1.1.35). Catalysed by 3-hydroxyacyl-CoA dehydrogenase / enoyl-CoA hydratase / 3-hydroxybutyryl-CoA epimerase: KFS84_14130.
- cis-2-Methyl-5-isopropylhexa-2,5-dienoyl-CoA => 3-Hydroxy-2,6-dimethyl-5-methylene-heptanoyl-CoA. cis-2-Methyl-5-isopropylhexa-2,5-dienoyl-CoA + H2O <=> 3-Hydroxy-2,6-dimethyl-5-methylene-heptanoyl-CoA (R06411, EC 4.2.1.17). Catalysed by 3-hydroxyacyl-CoA dehydrogenase / enoyl-CoA hydratase / 3-hydroxybutyryl-CoA epimerase: KFS84_14130.
- trans-2-Methyl-5-isopropylhexa-2,5-dienoyl-CoA => 3-Hydroxy-2,6-dimethyl-5-methylene-heptanoyl-CoA. trans-2-Methyl-5-isopropylhexa-2,5-dienoyl-CoA + H2O <=> 3-Hydroxy-2,6-dimethyl-5-methylene-heptanoyl-CoA (R06412, EC 4.2.1.17). Catalysed by 3-hydroxyacyl-CoA dehydrogenase / enoyl-CoA hydratase / 3-hydroxybutyryl-CoA epimerase: KFS84_14130.
